Organism: Vaccinium macrocarpon
Source: MapMan bin assignment (PLAZA 5.0)

Genes assigned to this bin (2):
- vmacro23230
- vmacro19466

MapMan bin: Amino acid metabolism > biosynthesis > glutamate family > glutamate-derived amino acids > ornithine > N-acetylglutamate-5-phosphate reductase
Identifier: 4.1.1.1.1.3
Parent bin: Amino acid metabolism > biosynthesis > glutamate family > glutamate-derived amino acids > ornithine
